Organism: Natronorubrum halalkaliphilum. Proteins placed by automatic annotation (unreviewed entries).

Sub-pathway: 4-methyl-5-(2-phosphoethyl)-thiazole from 5-(2-hydroxyethyl)-4-methylthiazole
Step 1 of 1: hydroxyethylthiazole kinase (EC 2.7.1.50). Genes: thiM (GS429_12460, A0A6B0VMU6)
  5-(2-hydroxyethyl)-4-methylthiazole + ATP = 4-methyl-5-(2-phosphooxyethyl)-thiazole + ADP + H(+) [RHEA:24212]

Sub-pathway: thiamine phosphate from 4-amino-2-methyl-5-diphosphomethylpyrimidine and 4-methyl-5-(2-phosphoethyl)-thiazole
Step 1 of 1: thiamine phosphate synthase (EC 2.5.1.3). Genes: thiE (GS429_12465, A0A6B0VNQ8)
  2-[(2R,5Z)-2-carboxy-4-methylthiazol-5(2H)-ylidene]ethyl phosphate + 4-amino-2-methyl-5-(diphosphooxymethyl)pyrimidine + 2 H(+) = thiamine phosphate + CO2 + diphosphate [RHEA:47844]
  4-methyl-5-(2-phosphooxyethyl)-thiazole + 4-amino-2-methyl-5-(diphosphooxymethyl)pyrimidine + H(+) = thiamine phosphate + diphosphate [RHEA:22328]
  2-(2-carboxy-4-methylthiazol-5-yl)ethyl phosphate + 4-amino-2-methyl-5-(diphosphooxymethyl)pyrimidine + 2 H(+) = thiamine phosphate + CO2 + diphosphate [RHEA:47848]

Sub-pathway: thiamine diphosphate from thiamine phosphate
Step 1 of 1: thiamine-phosphate kinase (EC 2.7.4.16). Genes: thiL (GS429_04600, A0A6B0VIK6)
  thiamine phosphate + ATP = thiamine diphosphate + ADP [RHEA:15913]

Not placed at a step:
Member: tRNA uracil 4-sulfurtransferase (EC 2.8.1.4). Genes: thiI (GS429_19625, A0A6B0VS12)
  [ThiI sulfur-carrier protein]-S-sulfanyl-L-cysteine + a uridine in tRNA + 2 reduced [2Fe-2S]-[ferredoxin] + ATP + H(+) = [ThiI sulfur-carrier protein]-L-cysteine + a 4-thiouridine in tRNA + 2 oxidized [2Fe-2S]-[ferredoxin] + AMP + diphosphate [RHEA:24176]
  [ThiS sulfur-carrier protein]-C-terminal Gly-Gly-AMP + S-sulfanyl-L-cysteinyl-[cysteine desulfurase] + AH2 = [ThiS sulfur-carrier protein]-C-terminal-Gly-aminoethanethioate + L-cysteinyl-[cysteine desulfurase] + A + AMP + 2 H(+) [RHEA:43340]
Member: phosphomethylpyrimidine synthase (EC 4.1.99.17). Genes: thiC (GS429_17360, A0A6B0VRV4)
  5-amino-1-(5-phospho-beta-D-ribosyl)imidazole + S-adenosyl-L-methionine = 4-amino-2-methyl-5-(phosphooxymethyl)pyrimidine + CO + 5'-deoxyadenosine + formate + L-methionine + 3 H(+) [RHEA:24840]
Member: sulfide-dependent adenosine diphosphate thiazole synthase (EC 2.4.2.59). Genes: thi4 (GS429_09965, A0A6B0VNJ7)
  hydrogen sulfide + glycine + NAD(+) = ADP-5-ethyl-4-methylthiazole-2-carboxylate + nicotinamide + 3 H2O + H(+) [RHEA:55704]

Pathway: thiamine diphosphate biosynthesis (cofactor biosynthesis) in Natronorubrum halalkaliphilum.
